A KEGG organism pathway
Organism: Haliotis rufescens (red abalone) (Eukaryotes > Animals > other Protostomes > Mollusks)
Derived from the reference map by orthology, which does not show that the pathway is active here.

Interactions and regulation (reference wiring, genes placed by orthology):
The complex of 124135472 [EEA1] + 124134696 [RAB5B] group (124134696 [RAB5B], 124134697 [RAB5B], 124134698 [RAB5B], 124134700 [RAB5C]) binds 124136691 [PIK3C3].
The complex of 124134868 [DYNC1H] group (124134868 [DYNC1H], 124144506 [DYNC2H], 124151228 [DYNC1I], 124143255 [DYNC1LI]) + 124144231 [RAB7A] binds the complex of 124110730 [TUBA] group (124110730 [TUBA], 124114404 [TUBA], 124114697 [TUBA], 124114698 [TUBA], 124114700 [TUBA], 124114704 [TUBA], 124117160 [TUBA], 124120684 [TUBA], 124120685 [TUBA], 124120699 [TUBA], 124120717 [TUBA], 124120718 [TUBA], 124120719 [TUBA], 124120736 [TUBA], 124120934 [TUBA], 124120936 [TUBA], 124120941 [TUBA], 124120942 [TUBA], 124120943 [TUBA], 124121256 [TUBA], 124121257 [TUBA], 124121259 [TUBA], 124121266 [TUBA], 124131042 [TUBA], 124131044 [TUBA], 124138077 [TUBA], 124138087 [TUBA], 124139771 [TUBA], 124142540 [TUBA], 124142541 [TUBA], 124142542 [TUBA], 124142543 [TUBA], 124144216 [TUBA], 124144217 [TUBA], 124144218 [TUBA], 124144219 [TUBA], 124144221 [TUBA], 124145064 [TUBA], 124149242 [TUBA], 124151171 [TUBA], 124151827 [TUBA], 125371554 [TUBA], 125374067 [TUBA], 125377459 [TUBA], 125377474 [TUBA], 125380988 [TUBA], 125380989 [TUBA]) + 124112506 [TUBB] group (124112506 [TUBB], 124112507 [TUBB], 124112508 [TUBB], 124112509 [TUBB], 124112510 [TUBB], 124132147 [TUBB], 124136149 [TUBB], 124139155 [TUBB], 124139283 [TUBB], 124139847 [TUBB], 124142174 [TUBB], 124142784 [TUBB], 124142785 [TUBB], 124142786 [TUBB], 124142787 [TUBB], 124142788 [TUBB], 124142789 [TUBB], 124142791 [TUBB], 124142792 [TUBB], 124142793 [TUBB], 124142794 [TUBB], 124142795 [TUBB], 124151600 [TUBB], 125371630 [TUBB]).
124110730 [TUBA] group binds 124112506 [TUBB] group.

Genes:
124136691: phosphatidylinositol 3-kinase catalytic subunit type 3-like [K00914; EC 2.7.1.137]
124126461: 1-phosphatidylinositol 3-phosphate 5-kinase-like isoform X1 [K00921; EC 2.7.1.150]
124116467: phosphatidylinositol 4,5-bisphosphate 3-kinase catalytic subunit alpha isoform-like [K00922; EC 2.7.1.153]
124116468: phosphatidylinositol 4,5-bisphosphate 3-kinase catalytic subunit alpha isoform-like [K00922; EC 2.7.1.153]
124119737: phosphatidylinositol 4,5-bisphosphate 3-kinase catalytic subunit beta isoform-like isoform X1 [K00922; EC 2.7.1.153]
124116373: alkaline phosphatase-like [K01077; EC 3.1.3.1]
124116374: alkaline phosphatase-like [K01077; EC 3.1.3.1]
124149562: alkaline phosphatase-like [K01077; EC 3.1.3.1]
124149603: alkaline phosphatase-like [K01077; EC 3.1.3.1]
124152496: alkaline phosphatase-like [K01077; EC 3.1.3.1]
124152497: alkaline phosphatase-like isoform X2 [K01077; EC 3.1.3.1]
124131581: cathepsin B-like [K01363; EC 3.4.22.1]
124131582: cathepsin B-like [K01363; EC 3.4.22.1]
124113683: procathepsin L-like [K01365; EC 3.4.22.15]
124116881: procathepsin L-like isoform X1 [K01365; EC 3.4.22.15]
124118401: procathepsin L-like [K01365; EC 3.4.22.15]
124118415: procathepsin L-like [K01365; EC 3.4.22.15]
124118416: procathepsin L-like [K01365; EC 3.4.22.15]
124118418: procathepsin L-like [K01365; EC 3.4.22.15]
124126643: procathepsin L-like [K01365; EC 3.4.22.15]
124126647: procathepsin L-like [K01365; EC 3.4.22.15]
124127629: digestive cysteine proteinase 1-like isoform X1 [K01365; EC 3.4.22.15]
124135999: cathepsin L-like [K01365; EC 3.4.22.15]
124143959: procathepsin L-like [K01365; EC 3.4.22.15]
124143965: procathepsin L-like [K01365; EC 3.4.22.15]
124143966: procathepsin L-like isoform X1 [K01365; EC 3.4.22.15]
124126641: procathepsin L-like [K01368; EC 3.4.22.27]
124126648: procathepsin L-like [K01368; EC 3.4.22.27]
124135182: procathepsin L-like [K01371; EC 3.4.22.38]
124135263: procathepsin L-like [K01371; EC 3.4.22.38]
124135264: procathepsin L-like [K01371; EC 3.4.22.38]
124112264: lysosomal aspartic protease-like isoform X1 [K01379; EC 3.4.23.5]
124112328: dynamin-1-like isoform X1 [K01528; EC 3.6.5.5]
124139765: V-type proton ATPase subunit H-like isoform X1 [K02144]
124132894: V-type proton ATPase catalytic subunit A [K02145; EC 7.1.2.2]
124143252: V-type proton ATPase subunit d 1-like [K02146]
124136622: V-type proton ATPase subunit B [K02147]
124116847: V-type proton ATPase subunit C-like [K02148]
124145207: V-type proton ATPase subunit D-like [K02149]
124126316: V-type proton ATPase subunit E-like [K02150]
124114900: V-type proton ATPase subunit F-like [K02151]
124118750: V-type H+-transporting ATPase subunit e [K02153]
124132743: V-type proton ATPase 116 kDa subunit a 4-like isoform X1 [K02154]
124135842: V-type proton ATPase 116 kDa subunit a 1-like isoform X1 [K02154]
124110464: V-type proton ATPase 16 kDa proteolipid subunit c-like [K02155]
124146266: phosphatidylinositol 3-kinase regulatory subunit gamma-like isoform X1 [K02649]
124146269: phosphatidylinositol 3-kinase regulatory subunit alpha-like isoform X1 [K02649]
124143017: V-type proton ATPase 21 kDa proteolipid subunit c''-like [K03661]
124145890: V-type proton ATPase subunit S1-like [K03662]
124122520: ras-related C3 botulinum toxin substrate 2-like [K04392]
124138314: ras-related C3 botulinum toxin substrate 1 [K04392]
124152446: cdc42 homolog [K04392]
124111738: dynactin subunit 1-like isoform X1 [K04648]
124131537: cartilage oligomeric matrix protein-like [K04659]
124114128: actin, cytoplasmic-like [K05692]
124114131: actin, cytoplasmic-like [K05692]
124114132: actin, cytoplasmic-like [K05692]
124114133: actin, cytoplasmic-like [K05692]
124114135: actin, cytoplasmic-like [K05692]
124114136: actin, cytoplasmic [K05692]
124114327: actin-2-like [K05692]
124114330: actin-like [K05692]
124114333: actin-2-like [K05692]
124114334: actin, cytoplasmic-like isoform X1 [K05692]
124114337: actin-1-like [K05692]
124118791: actin-1-like [K05692]
124121471: actin-2-like [K05692]
124121473: actin-5-like [K05692]
124126731: actin-2-like [K05692]
124133062: actin-85C-like [K05692]
124144617: actin, adductor muscle [K05692]
124146295: actin-2-like [K05692]
124120912: integrin beta-PS-like isoform X1 [K05719]
124120811: tyrosine-protein kinase SYK-like [K05855; EC 2.7.10.2]
124110702: integrin beta-PS-like [K06493]
124140514: CD63 antigen-like [K06497]
124142416: leukocyte surface antigen CD53-like [K06497]
124146302: CD63 antigen-like [K06497]
124146303: tetraspanin-8-like [K06497]
124110388: lysosome-associated membrane glycoprotein 2-like [K06528]
124115041: macrophage mannose receptor 1-like isoform X1 [K06560]
124117485: uncharacterized protein LOC124117485 [K06560]
124129719: macrophage mannose receptor 1-like isoform X1 [K06560]
124146981: uncharacterized protein LOC124146981 [K06560]
124150791: macrophage mannose receptor 1-like [K06560]
124136844: C-type lectin BfL-1-like [K06563]
124140817: uncharacterized protein LOC124140817 [K06563]
124148939: CD209 antigen-like [K06563]
124110730: tubulin alpha chain, testis-specific-like [K07374]
124114404: tubulin alpha-2/alpha-4 chain [K07374]
124114697: tubulin alpha-1A chain-like [K07374]
124114698: tubulin alpha-1A chain-like [K07374]
124114700: tubulin alpha-1A chain-like [K07374]
124114704: tubulin alpha-1A chain-like [K07374]
124117160: tubulin alpha-1 chain isoform X1 [K07374]
124120684: tubulin alpha-1A chain [K07374]
124120685: tubulin alpha-1A chain-like [K07374]
124120699: tubulin alpha-1A chain-like [K07374]
124120717: tubulin alpha-1A chain-like [K07374]
124120718: tubulin alpha-1A chain-like [K07374]
124120719: tubulin alpha-1A chain [K07374]
124120736: tubulin alpha-1A chain-like [K07374]
124120934: tubulin alpha-1A chain-like [K07374]
124120936: tubulin alpha-3 chain-like isoform X1 [K07374]
124120941: tubulin alpha-3 chain-like [K07374]
124120942: tubulin alpha-3 chain-like [K07374]
124120943: tubulin alpha-3 chain-like [K07374]
124121256: tubulin alpha-1 chain [K07374]
124121257: tubulin alpha-1 chain-like [K07374]
124121259: tubulin alpha-1A chain-like [K07374]
124121266: tubulin alpha-2/alpha-4 chain-like [K07374]
124131042: tubulin alpha-1 chain-like [K07374]
124131044: tubulin alpha-1A chain-like [K07374]
124138077: tubulin alpha-1C chain-like [K07374]
124138087: tubulin alpha-1C chain-like [K07374]
124139771: tubulin alpha-1C chain-like [K07374]
124142540: tubulin alpha-1A chain-like [K07374]
124142541: tubulin alpha-1A chain-like [K07374]
124142542: tubulin alpha-1A chain-like [K07374]
124142543: tubulin alpha-1A chain-like [K07374]
124144216: tubulin alpha-1A chain-like [K07374]
124144217: tubulin alpha-1A chain-like [K07374]
124144218: tubulin alpha-1A chain-like [K07374]
124144219: tubulin alpha-1A chain-like [K07374]
124144221: tubulin alpha-1A chain-like [K07374]
124145064: tubulin alpha-1A chain-like [K07374]
124149242: tubulin alpha-1A chain-like [K07374]
124151171: tubulin alpha-1A chain-like [K07374]
124151827: tubulin alpha-8 chain-like isoform X1 [K07374]
125371554: tubulin alpha-1A chain-like [K07374]
125374067: tubulin alpha-1A chain-like [K07374]
125377459: tubulin alpha-1A chain-like [K07374]
125377474: tubulin alpha-1A chain-like [K07374]
125380988: tubulin alpha-1A chain-like [K07374]
125380989: tubulin alpha-1A chain-like [K07374]
124112506: tubulin beta chain-like [K07375]
124112507: tubulin beta chain-like [K07375]
124112508: tubulin beta-4B chain-like [K07375]
124112509: tubulin beta chain-like [K07375]
124112510: tubulin beta chain [K07375]
124132147: tubulin beta-4B chain-like [K07375]
124136149: tubulin beta chain-like [K07375]
124139155: tubulin beta chain-like [K07375]
124139283: tubulin beta-4B chain-like [K07375]
124139847: tubulin beta chain-like [K07375]
124142174: tubulin beta-4B chain isoform X1 [K07375]
124142784: tubulin beta chain-like [K07375]
124142785: tubulin beta chain-like [K07375]
124142786: tubulin beta chain-like [K07375]
124142787: tubulin beta chain-like [K07375]
124142788: tubulin beta chain-like [K07375]
124142789: tubulin beta chain-like isoform X1 [K07375]
124142791: tubulin beta chain-like [K07375]
124142792: tubulin beta chain-like [K07375]
124142793: tubulin beta chain-like [K07375]
124142794: tubulin beta chain-like [K07375]
124142795: tubulin beta chain-like isoform X1 [K07375]
124151600: tubulin beta chain-like [K07375]
125371630: tubulin beta chain-like [K07375]
124115424: ras-related protein Rab-27A-like [K07885]
124134696: ras-related protein Rab-5C-like [K07888, K07889]
124134697: ras-related protein Rab-5B-like isoform X1 [K07888]
124134698: GTP-binding protein ryh1-like [K07888]
124134700: ras-related protein RABF1-like [K07889]
124144231: ras-related protein Rab-7a [K07897; EC 3.6.5.2]
124113564: cytochrome b-245 light chain-like isoform X1 [K08009]
124134395: calnexin-like isoform X1 [K08054]
124111920: calreticulin [K08057]
124139090: phosphoinositide 3-kinase regulatory subunit 4-like [K08333; EC 2.7.11.1]
124149522: beclin-1-like [K08334]
124132529: ubiquitin-like protein ATG12 [K08336]
124136350: ubiquitin-like modifier-activating enzyme ATG7 [K08337]
124133558: autophagy protein 5-like isoform X1 [K08339]
124139108: gamma-aminobutyric acid receptor-associated protein [K08341]
124147270: gamma-aminobutyric acid receptor-associated protein-like 2 [K08341]
124111595: cysteine protease atg4da-like [K08342; EC 3.4.22.-]
124141330: cysteine protease ATG4B-like isoform X1 [K08342; EC 3.4.22.-]
124144705: ubiquitin-like-conjugating enzyme ATG3 [K08343]
124119055: syntaxin-18-like [K08492]
124112959: vesicle-associated membrane protein 7-like [K08515]
124137855: vesicle-associated membrane protein 722-like [K08515]
124114163: vesicle-trafficking protein SEC22b-like [K08517]
125372452: protein transport protein Sec61 subunit beta-like [K09481]
124134616: uncharacterized protein LOC124134616 isoform X1 [K10062]
124117794: cation-dependent mannose-6-phosphate receptor-like [K10089]
124121819: cation-dependent mannose-6-phosphate receptor-like [K10089]
124131017: uncharacterized protein LOC124131017 isoform X1 [K10089]
124140441: cation-dependent mannose-6-phosphate receptor-like isoform X1 [K10089]
124152746: cation-dependent mannose-6-phosphate receptor-like [K10089]
124118888: ficolin [K10104]
124110340: toll-like receptor 4 isoform X1 [K10159]
124111012: toll-like receptor 4 [K10159]
124111015: toll-like receptor 2 isoform X1 [K10159]
124126792: toll-like receptor 4 [K10159]
124132656: toll-like receptor 2 [K10159]
124134791: toll-like receptor 2 type-2 [K10159]
124151809: toll-like receptor 4 [K10159]
124151813: toll-like receptor 4 [K10159]
124152451: toll-like receptor 4 [K10159]
124115484: toll-like receptor 4 [K10160]
124115485: toll-like receptor 4 [K10160]
124117461: toll-like receptor 4 [K10160]
124117468: toll-like receptor 4 [K10160]
124126783: toll-like receptor 2 [K10160]
124129306: toll-like receptor 4 [K10160]
124141456: toll-like receptor 4 [K10160]
124141459: toll-like receptor 4 [K10160]
124142299: toll-like receptor 4 [K10160]
124148630: toll-like receptor 4 [K10160]
124151810: toll-like receptor 4 [K10160]
124110758: toll-like receptor 4 [K10169]
124110796: toll-like receptor 4 [K10169]
124119072: toll-like receptor 4 [K10169]
124125340: toll-like receptor 4 [K10169]
124131607: uncharacterized protein LOC124131607 [K10169]
124139113: toll-like receptor 4 [K10169]
124152433: toll-like receptor 4 [K10169]
124134868: cytoplasmic dynein 1 heavy chain 1-like isoform X1 [K10413]
124144506: cytoplasmic dynein 2 heavy chain 1-like isoform X1 [K10414]
124151228: cytoplasmic dynein 1 intermediate chain 2-like isoform X1 [K10415]
124143255: cytoplasmic dynein 1 light intermediate chain 2-like isoform X1 [K10416]
124118800: cytoplasmic dynein 2 light intermediate chain 1-like isoform X2 [K10417]
124119359: dynein light chain 2, cytoplasmic [K10418]
124119360: dynein light chain 2, cytoplasmic-like [K10418]
124138252: dynein light chain 2, cytoplasmic-like [K10418]
124117223: dynein light chain roadblock-type 2-like [K10419]
124112142: dynein light chain Tctex-type 1/3 [K10420]
124140451: dynactin subunit 2-B-like [K10424]
124131343: dynactin subunit 3-like isoform X1 [K10425]
124114006: dynactin subunit 4-like [K10426]
124134286: dynactin subunit 5-like [K10427]
124124724: dynactin subunit 6-like [K10428]
124119194: microtubule-associated proteins 1A/1B light chain 3C-like [K10435]
124148529: microtubule-associated proteins 1A/1B light chain 3B-like [K10435]
124118159: myeloperoxidase-like [K10789; EC 1.11.2.2]
124122769: myeloperoxidase-like [K10789; EC 1.11.2.2]
124136579: lactoperoxidase-like [K10789; EC 1.11.2.2]
124136580: lactoperoxidase-like [K10789; EC 1.11.2.2]
124141281: peroxidase-like protein 3 [K10789; EC 1.11.2.2]
124141282: chorion peroxidase-like [K10789; EC 1.11.2.2]
124141286: chorion peroxidase-like [K10789; EC 1.11.2.2]
124141289: myeloperoxidase-like [K10789; EC 1.11.2.2]
124136306: protein transport protein Sec61 subunit alpha [K10956]
124113176: uncharacterized protein LOC124113176 isoform X1 [K11140; EC 3.4.11.2]
124113566: aminopeptidase N-like [K11140; EC 3.4.11.2]
124117133: aminopeptidase Ey-like [K11140; EC 3.4.11.2]
124127649: glutamyl aminopeptidase-like [K11140; EC 3.4.11.2]
124131280: aminopeptidase Ey-like [K11140; EC 3.4.11.2]
124131282: aminopeptidase Ey-like [K11140; EC 3.4.11.2]
124140760: aminopeptidase N-like isoform X2 [K11140; EC 3.4.11.2]
124140763: aminopeptidase N-like [K11140; EC 3.4.11.2]
124151609: aminopeptidase N-like [K11140; EC 3.4.11.2]
124132774: hepatocyte growth factor-regulated tyrosine kinase substrate-like isoform X1 [K12182]
124135472: early endosome antigen 1-like isoform X1 [K12478]
124112147: nitric oxide synthase, brain-like [K13240; EC 1.14.13.39]
124116041: nitric oxide synthase, inducible-like [K13240; EC 1.14.13.39]
124116043: nitric oxide synthase, brain-like [K13240; EC 1.14.13.39]
124150822: nitric oxide synthase, brain-like [K13240; EC 1.14.13.39]
124134580: syntaxin-7-like isoform X1 [K13813]
124145997: scavenger receptor class B member 1-like [K13885]
124119457: lysozyme c-1-like [K13915; EC 3.2.1.17]
124142030: beta-centractin [K16575]
124145517: actin-related protein 10-like [K16576]
124144051: autophagy-related protein 16-1-like isoform X1 [K17890]
124151283: run domain Beclin-1-interacting and cysteine-rich domain-containing protein-like isoform X1 [K19330]
125380102: rab5 GDP/GTP exchange factor-like [K20131]
124149646: oxysterol-binding protein-related protein 1-like [K20174]
124110958: vacuolar protein sorting-associated protein 11 homolog [K20179]
124135857: vacuolar protein sorting-associated protein 16 homolog isoform X1 [K20180]
124141041: vacuolar protein sorting-associated protein 18 homolog isoform X1 [K20181]
124141729: vacuolar protein sorting-associated protein 33A-like isoform X1 [K20182]
124120414: vam6/Vps39-like protein isoform X1 [K20183]
124141571: vacuolar protein sorting-associated protein 41 homolog [K20184]
124133045: vacuolar fusion protein MON1 homolog A-like [K20195]
124145943: UV radiation resistance-associated protein-like isoform X1 [K21249]
124111932: cytochrome b-245 heavy chain-like [K21421; EC 1.-.-.-]
124135759: uncharacterized protein LOC124135759 isoform X2 [K22644]
124152225: bactericidal permeability-increasing protein [K25374]
124144585: vacuolar fusion protein CCZ1 homolog [K27045]
124142457: GTPase-activating protein and VPS9 domain-containing protein 1-like isoform X1 [K27566]

The pathway described above: Phagosome - Haliotis rufescens (red abalone)
KEGG pathway hrf04145
Class: Cellular Processes > Transport and catabolism

Phagocytosis is the process of taking in relatively large particles by a cell, and is a central mechanism in the tissue remodeling, inflammation, and defense against infectious agents. A phagosome is formed when the specific receptors on the phagocyte surface recognize ligands on the particle surface. After formation, nascent phagosomes progressively acquire digestive characteristics. This maturation of phagosomes involves regulated interaction with the other membrane organelles, including recycling endosomes, late endosomes and lysosomes. The fusion of phagosomes and lysosomes releases toxic products that kill most bacteria and degrade them into fragments. However, some bacteria have strategies to escape the bactericidal mechanisms associated with phagocytosis and survive within host phagocytes.
